Organism: Canibacter oris. Proteins placed by automatic annotation (unreviewed entries).

Sub-pathway: D-alanine from L-alanine
Step 1 of 1: alanine racemase (EC 5.1.1.1). Genes: F5897_000513 (A0A840DCM6)
  L-alanine = D-alanine [RHEA:20249]

Pathway: D-alanine biosynthesis (amino-acid biosynthesis) in Canibacter oris.
